cokagem C.okamuranus carotenoid curated: coenzyme A biosynthesis I (prokaryotic)
Organism: Cladosiphon okamuranus
3 reactions and 3 genes.

- (R)-4'-phosphopantothenate + L-cysteine + CTP => H+ + (R)-4'-phosphopantothenoyl-L-cysteine + diphosphate + CMP in the cytosol. phosphopantothenate--cysteine ligase, encoded by g7275.t1.
- H+ + 4'-phosphopantetheine + ATP => 3'-dephospho-CoA + diphosphate in the cytosol. phosphopantetheine adenylyltransferase, encoded by (g4770.t1) or (g11668.t1).
- 3'-dephospho-CoA + ATP => ADP + H+ + CoA in the cytosol. dephospho-CoA kinase, encoded by (g4770.t1) or (g11668.t1).